One subsystem of EMBL GEMs Nocardioides insulae DSM 17944, a genome-scale metabolic model of Nocardioides insulae DSM 17944: 4 reactions and 3 genes.
The model file names no subsystems; reactions are grouped by the subsystem or pathway that their identifiers have in BiGG, VMH, KEGG or MetaCyc, so a group may be only a fragment of its pathway.

1. Murein D,D-carboxypeptidase (murein5p3p) (periplasm), EC 3.4.16.4
   H2O + Two linked disacharide pentapeptide and tripeptide murein units (uncrosslinked, middle of chain) -> D-Alanine + Two linked disacharide tetrapeptide and tripeptide murein units (uncrosslinked, middle of chain)  (periplasm)
   Genes: WP_084653478.1

2. Murein L,D-carboxypeptidase (murein4p3p) (periplasm), EC 3.4.17.13
   H2O + Two linked disacharide tetrapeptide and tripeptide murein units (uncrosslinked, middle of chain) -> D-Alanine + Two linked disacharide tripeptide murein units (uncrosslinked, middle of chain)  (periplasm)

3. Murein polymerizing transglycosylase
   2 Undecaprenyl-diphospho-N-acetylmuramoyl-(N-acetylglucosamine)-L-ala-D-glu-meso-2,6-diaminopimeloyl-D-ala-D-ala [cytosol] -> 2 H+ [cytosol] + 2 Undecaprenyl diphosphate [cytosol] + Two linked disacharide pentapeptide murein units (uncrosslinked, middle of chain) [periplasm]
   Genes: WP_028658481.1 or WP_051218056.1

4. Murein crosslinking transpeptidase 1B:(A2pm->A2pm) (periplasm)
   Two linked disacharide pentapeptide murein units (uncrosslinked, middle of chain) -> D-Alanyl-D-alanine + Two disacharide linked murein units, pentapeptide corsslinked tripeptide (A2pm->A2pm) (middle of chain)  (periplasm)
   Genes: WP_028658481.1

Genes: WP_028658481.1, WP_084653478.1, WP_051218056.1

Subsystem: Murein Biosynthesis